Influenza A - Leptosomus discolor (cuckoo roller)
KEGG pathway ldi05164
Organism: Leptosomus discolor (cuckoo roller) (Eukaryotes > Animals > Birds > other Telluraves)
Projected from a reference pathway through KEGG orthologs, so not all of it need apply to this organism.
Class: Human Diseases > Infectious disease: viral

Interactions and regulation (reference wiring, genes placed by orthology):
- Key: -> activation, -| inhibition, => induced expression, =| repressed expression, --- binding, -+- dissociation, ..> indirect effect, -/- lost interaction, ... state change.
- EIF2AK2 phosphorylates EIF2S1
- TLR4 -> TICAM1
- TICAM1 -> CHUK/IKBKB (indirect effect)
- CHUK/IKBKB phosphorylates NFKBIA
- NFKBIA -+- NFKB1
- NFKB1 => 104349943 [IL1B]; IL6; IL12A/IL12B; 104352134 [IL8]/104353561 [IL8]/104341771 [IL8]; CCL5; 104352179 [IFNA]/104353719 [IFNA]; 104350945 [IFNB]
- TLR7 -> MYD88
- MYD88 -> IRAK4
- IRAK4 -> CHUK/IKBKB; CHUK
- TLR3 -> TICAM1
- IFIH1 -> MAVS
- MAVS -> CHUK/IKBKB (indirect effect)
- MAVS -> TRAF3
- TRAF3 -> the complex of TBK1 + IKBKE
- CALCOCO2 -| TBK1
- 104352179 [IFNA]/104353719 [IFNA] -> IFNAR1/IFNAR2
- IFNAR1/IFNAR2 --- JAK1
- JAK1 -> STAT1 (phosphorylation)
- 104350945 [IFNB] -> IFNAR1/IFNAR2
- IFNG -> IFNGR1/IFNGR2
- IFNGR1/IFNGR2 --- JAK1/JAK2
- JAK1/JAK2 -> STAT1 (phosphorylation)
- 104340060 [CASP1] -> 104349943 [IL1B]; IL18 (indirect effect)
- PIK3R3 group (PIK3R3, PIK3R1, PIK3R2, PIK3CB, PIK3CA, PIK3CD) -> Phosphatidylinositol-3,4,5-trisphosphate
- Phosphatidylinositol-3,4,5-trisphosphate -> AKT3/AKT1
- CIITA => 104354370 [MHC2]
- FASLG -> FAS
- FAS -> the complex of FADD + TRADD
- the complex of FADD + TRADD -> CASP8/104346345 [CASP8]
- CASP8/104346345 [CASP8] -> BID; CASP3
- BID -> BAK1
- BAK1 -> CYCS/104343575 [CYC]
- CYCS/104343575 [CYC] -> CASP9
- CASP9 -> CASP3
- RSAD2 -| FDPS
- APAF1 -> CASP9
- PRKCA -> RAF1 (indirect effect)
- RAF1 -> MAP2K1/MAP2K2 (phosphorylation)
- MAP2K1/MAP2K2 -> MAPK1 (phosphorylation)

Genes:
- PLG (104345502): plasminogen [K01315; EC 3.4.21.7]
- 104345503: plasminogen-like [K01315; EC 3.4.21.7]
- TMPRSS2 (104353156): LOW QUALITY PROTEIN: transmembrane protease serine 2 [K09633; EC 3.4.21.122]
- TMPRSS4 (104349226): transmembrane protease serine 4 [K09635; EC 3.4.21.-]
- RNASEL (104344942): 2-5A-dependent ribonuclease [K01165]
- DNAJB1 (104353171): LOW QUALITY PROTEIN: dnaJ homolog subfamily B member 1-like [K09507]
- EIF2AK2 (104350057): interferon-induced, double-stranded RNA-activated protein kinase [K16195; EC 2.7.11.1]
- EIF2S1 (104340938): eukaryotic translation initiation factor 2 subunit 1 [K03237]
- TRIM25 (104353896): E3 ubiquitin/ISG15 ligase TRIM25 [K10652; EC 2.3.2.27]
- IFIH1 (104343943): interferon-induced helicase C domain-containing protein 1 [K12647; EC 5.6.2.6]
- NLRX1 (104353162): NLR family member X1 [K12653]
- MAVS (104345418): mitochondrial antiviral-signaling protein [K12648]
- CHUK (104352921): inhibitor of nuclear factor kappa-B kinase subunit alpha [K04467; EC 2.7.11.10]
- IKBKB (104340350): inhibitor of nuclear factor kappa-B kinase subunit beta [K07209; EC 2.7.11.10]
- NFKBIA (104348772): NF-kappa-B inhibitor alpha [K04734]
- NFKB1 (104346188): nuclear factor NF-kappa-B p105 subunit [K02580]
- CALCOCO2 (104342271): calcium-binding and coiled-coil domain-containing protein 2 [K21348]
- TLR3 (104348027): toll-like receptor 3 [K05401]
- TICAM1 (104341223): TIR domain-containing adapter molecule 1 [K05842]
- TRAF3 (104340309): TNF receptor-associated factor 3-like [K03174]
- TBK1 (104340499): serine/threonine-protein kinase TBK1 [K05410; EC 2.7.11.10]
- IKBKE (104350608): inhibitor of nuclear factor kappa-B kinase subunit epsilon [K07211; EC 2.7.11.10]
- EP300 (104342705): LOW QUALITY PROTEIN: histone acetyltransferase p300-like [K04498; EC 2.3.1.48]
- CREBBP (104353524): LOW QUALITY PROTEIN: CREB-binding protein-like [K04498; EC 2.3.1.48]
- TLR4 (104343793): LOW QUALITY PROTEIN: toll-like receptor 4 [K10160]
- TLR7 (104340732): toll-like receptor 7 [K05404]
- MYD88 (104347571): myeloid differentiation primary response protein MyD88 [K04729]
- IRAK4 (104346349): interleukin-1 receptor-associated kinase 4 [K04733; EC 2.7.11.1]
- 104349943: LOW QUALITY PROTEIN: interleukin-1 beta-like [K04519]
- IL6 (104345065): interleukin-6 [K05405]
- IL12A (104341792): interleukin-12 subunit alpha [K05406]
- IL12B (104340042): interleukin-12 subunit beta [K05425]
- 104352134: interleukin-8-like [K10030]
- 104353561: interleukin-8-like [K10030]
- 104341771: interleukin-8 [K10030]
- CCL5 (104341586): C-C motif chemokine 5 [K12499]
- 104352179: interferon beta-like [K05414]
- 104353719: interferon kappa-like [K05414]
- 104350945: interferon type B-like [K05415]
- IFNAR1 (104346537): interferon alpha/beta receptor 1 [K05130]
- IFNAR2 (104341964): interferon alpha/beta receptor 2 [K05131]
- JAK1 (104347663): tyrosine-protein kinase JAK1 [K11217; EC 2.7.10.2]
- STAT1 (104351582): signal transducer and activator of transcription 1-alpha/beta isoform X1 [K11220]
- MX1 (104353234): interferon-induced GTP-binding protein Mx1 [K14754]
- ADAR (104354195): double-stranded RNA-specific adenosine deaminase [K12968; EC 3.5.4.37]
- PML (104346739): protein PML [K10054; EC 2.3.2.-]
- IFNG (104350455): interferon gamma [K04687]
- IFNGR1 (104351985): interferon gamma receptor 1 [K05132]
- IFNGR2 (104341618): interferon gamma receptor 2 [K05133]
- JAK2 (104353798): tyrosine-protein kinase JAK2 [K04447; EC 2.7.10.2]
- CIITA (104347920): MHC class II transactivator [K08060; EC 2.7.11.1]
- 104354370: HLA class II histocompatibility antigen, DR alpha chain-like [K06752]
- NLRP6 (104354256): NACHT, LRR and PYD domains-containing protein 3 [K12800]
- 104340060: caspase-1-like [K01370; EC 3.4.22.36]
- IL18 (104352779): interleukin-18 [K05482]
- PIK3R3 (104341169): phosphatidylinositol 3-kinase regulatory subunit gamma [K02649]
- PIK3R1 (104350040): phosphatidylinositol 3-kinase regulatory subunit alpha isoform X1 [K02649]
- PIK3R2 (104350597): phosphatidylinositol 3-kinase regulatory subunit beta [K02649]
- PIK3CB (104351828): phosphatidylinositol 4,5-bisphosphate 3-kinase catalytic subunit beta isoform [K00922; EC 2.7.1.153]
- PIK3CA (104352555): LOW QUALITY PROTEIN: phosphatidylinositol 4,5-bisphosphate 3-kinase catalytic subunit alpha isoform [K00922; EC 2.7.1.153]
- PIK3CD (104344139): phosphatidylinositol 4,5-bisphosphate 3-kinase catalytic subunit delta isoform [K00922; EC 2.7.1.153]
- AKT3 (104347389): RAC-gamma serine/threonine-protein kinase [K04456; EC 2.7.11.1]
- AKT1 (104354127): RAC-alpha serine/threonine-protein kinase [K04456; EC 2.7.11.1]
- CCND3 (104352406): G1/S-specific cyclin-D3 [K10152]
- CDK6 (104350804): cyclin-dependent kinase 6 [K02091; EC 2.7.11.22]
- TNFSF10 (104353138): tumor necrosis factor ligand superfamily member 10 [K04721]
- FASLG (104346858): tumor necrosis factor ligand superfamily member 6 [K04389]
- FAS (104348736): tumor necrosis factor receptor superfamily member 6 [K04390]
- TNFRSF1A (104340091): tumor necrosis factor receptor superfamily member 1A-like [K03158]
- TRADD (104349996): tumor necrosis factor receptor type 1-associated DEATH domain protein [K03171]
- FADD (104341000): FAS-associated death domain protein [K02373]
- 104346345: caspase-8-like [K04398; EC 3.4.22.61]
- CASP8 (104342577): caspase-8 [K04398; EC 3.4.22.61]
- BID (104342311): BH3-interacting domain death agonist [K04726]
- BAK1 (104350856): bcl-2 homologous antagonist/killer [K14021]
- VDAC1 (104341010): voltage-dependent anion-selective channel protein 1 [K05862]
- SLC25A5 (104341493): ADP/ATP translocase 2 [K05863]
- SLC25A4 (104345020): ADP/ATP translocase 1-like [K05863]
- SLC25A6 (104350499): ADP/ATP translocase 1 [K05863]
- 104343575: cytochrome c, somatic-like [K08738]
- CYCS (104343718): cytochrome c [K08738]
- APAF1 (104352978): apoptotic protease-activating factor 1 [K02084]
- CASP9 (104353970): caspase-9 [K04399; EC 3.4.22.62]
- CASP3 (104353695): caspase-3 [K02187; EC 3.4.22.56]
- CPSF4 (104343285): cleavage and polyadenylation specificity factor subunit 4 [K14404]
- CPSF4L (104345284): LOW QUALITY PROTEIN: putative cleavage and polyadenylation specificity factor subunit 4-like protein [K14404]
- PABPN1L (104340979): polyadenylate-binding protein 2-B-like [K14396]
- NXT2 (104345982): NTF2-related export protein 2 [K14285]
- RAE1 (104351904): mRNA export factor [K14298]
- RSAD2 (104353242): radical S-adenosyl methionine domain-containing protein 2 [K15045]
- FDPS (104339895): farnesyl pyrophosphate synthase [K00787; EC 2.5.1.1, 2.5.1.10]
- PRKCA (104346869): protein kinase C alpha type [K02677; EC 2.7.11.13]
- RAF1 (104354943): RAF proto-oncogene serine/threonine-protein kinase isoform X1 [K04366; EC 2.7.11.1]
- MAP2K1 (104344158): dual specificity mitogen-activated protein kinase kinase 1-like [K04368; EC 2.7.12.2]
- MAP2K2 (104349592): dual specificity mitogen-activated protein kinase kinase 2 [K04369; EC 2.7.12.2]
- MAPK1 (104343823): LOW QUALITY PROTEIN: mitogen-activated protein kinase 1-like [K04371; EC 2.7.11.24]
- ACTG1 (104341226): actin, cytoplasmic 2-like [K05692]
- 104351999: actin, cytoplasmic type 5 isoform X1 [K05692]
- ACTB (104353157): actin, cytoplasmic 1 isoform X1 [K05692]
- 104348847: ras-related protein Rab-11A-like [K07904]
- RAB11A (104349426): ras-related protein Rab-11A [K07904]
- RAB11B (104348222): ras-related protein Rab-11B [K07905]
- XPO1 (104351668): exportin-1 [K14290]
- KPNA1 (104354463): importin subunit alpha-5 [K23940]
- KPNA2 (104346008): importin subunit alpha-1 [K15043]
- KPNA7 (104345485): importin subunit alpha-5-like isoform X1 [K15043]
- KPNA6 (104352727): importin subunit alpha-7 [K15042]
- KPNA5 (104340811): importin subunit alpha-6 isoform X1 [K15042]
